A KEGG organism pathway
Organism: Lacipirellula limnantheis (Prokaryotes > Bacteria > Planctomycetota > Lacipirellula)
Derived from the reference map by orthology, which does not show that the pathway is active here.

[Reactions]
- 3-Oxo-OPC8-CoA => OPC6-CoA. OPC6-CoA + Acetyl-CoA <=> CoA + 3-Oxo-OPC8-CoA (R07891, EC 2.3.1.16). Catalysed by acetyl-CoA acyltransferase: fadA (I41_00290).
- 3-Oxo-OPC6-CoA => OPC4-CoA. OPC4-CoA + Acetyl-CoA <=> CoA + 3-Oxo-OPC6-CoA (R07895, EC 2.3.1.16). Catalysed by acetyl-CoA acyltransferase: fadA.
- 3-Oxo-OPC4-CoA => (+)-7-Isojasmonic acid CoA. (+)-7-Isojasmonic acid CoA + Acetyl-CoA <=> CoA + 3-Oxo-OPC4-CoA (R07899, EC 2.3.1.16). Catalysed by acetyl-CoA acyltransferase: fadA.

The pathway described above: alpha-Linolenic acid metabolism - Lacipirellula limnantheis
KEGG pathway llh00592
Class: Metabolism > Lipid metabolism
